One subsystem of 1968889.3 (emmamglass/ProbioticsAndWomensHealth), a genome-scale metabolic model of Streptococcus downii: 35 reactions and 13 genes.
The model file names no subsystems; reactions are grouped by the subsystem or pathway that their identifiers have in BiGG, VMH, KEGG or MetaCyc, so a group may be only a fragment of its pathway.
Gene identifiers with a prefix, such as sor:SOR_1603, appear to be sequence matches in KEGG and can belong to other species.

reaction | equation | compartment | EC | gene rule | PMID
(3R)-3-Hydroxypalmitoyl-[acyl-carrier-protein]:NADP+ oxidoreductase | R-3-hydroxypalmitoyl-acyl-carrierprotein- + NADP + 2 H+ <-> 3-oxohexadecanoyl-acp + NADPH | cytosol | 1.1.1.100, 2.3.1.85, 2.3.1.86 | sor:SOR_1603 or bfg:BF638R_1554 or spx:SPG_0723 | -
3-oxoacyl-[acyl-carrier-protein] synthase | Myristoyl-ACP + Malonyl-acyl-carrierprotein- <-> CO2 + 3-oxohexadecanoyl-acp + ACP | cytosol | 2.3.1.179, 2.3.1.180, 2.3.1.41 | sor:SOR_1602 | -
Fatty-Acyl-Acp Hydrolase (N-C8:0) | Octanoyl-ACP + H2O <-> octanoate + H+ + ACP | cytosol | 3.1.2.-, 3.1.2.14 | stv:V470_03280 | -
Fatty-Acyl-Acp Hydrolase (N-C10:0) | Decanoyl-ACP + H2O <-> Decanoate + H+ + ACP | cytosol | 3.1.2.-, 3.1.2.14 | stv:V470_03280 | -
3.1.2.21-RXN | Dodecanoyl-ACP + H2O <-> ddca + H+ + ACP | cytosol | 3.1.2.14, 3.1.2.21 | stv:V470_03280 | -
3-oxo-hexanoyl-[acyl-carrier protein] synthase | Butyryl-ACP + Malonyl-acyl-carrierprotein- <-> CO2 + 3-Oxohexanoyl-[acp] + ACP | cytosol | 2.3.1.179, 2.3.1.180, 2.3.1.41 | sor:SOR_1602 | -
3-Hydroxyhexanoyl-[Acyl-Carrier Protein] Reductase | D-3-Hydroxyhexanoyl-[acp] + NADP <-> 3-Oxohexanoyl-[acp] + NADPH | cytosol | 1.1.1.100, 2.3.1.85, 2.3.1.86 | sor:SOR_1603 or bfg:BF638R_1554 or spx:SPG_0723 | -
3-oxo-decanoyl-[acyl-carrier protein] synthase | Octanoyl-ACP + Malonyl-acyl-carrierprotein- <-> CO2 + 3-oxodecanoyl-acp + ACP | cytosol | 2.3.1.179, 2.3.1.180, 2.3.1.41 | sor:SOR_1602 | -
(3R)-3-Hydroxydecanoyl-[acyl-carrier-protein]:NADP+ oxidoreductase | (R)-3-Hydroxydecanoyl-[acyl-carrier protein] + NADP <-> 3-oxodecanoyl-acp + NADPH + H+ | cytosol | 1.1.1.100, 2.3.1.85, 2.3.1.86 | sor:SOR_1603 or bfg:BF638R_1554 or spx:SPG_0723 | -
Beta-Ketoacyl-Acp Synthetase | Dodecanoyl-ACP + Malonyl-acyl-carrierprotein- <-> CO2 + 3-oxotetradecanoyl-acp + ACP | cytosol | 2.3.1.179, 2.3.1.180, 2.3.1.41 | sor:SOR_1602 | -
3-Oxo-Meristoyl-[Acyl-Carrier Protein] Reductase | HMA + NADP <-> 3-oxotetradecanoyl-acp + NADPH | cytosol | 1.1.1.100, 2.3.1.85, 2.3.1.86 | sor:SOR_1603 or bfg:BF638R_1554 or spx:SPG_0723 | -
3-oxo-octanoyl-[acyl-carrier protein] synthase | Hexanoyl-ACP + H+ + Malonyl-acyl-carrierprotein- <-> CO2 + 3-oxooctanoyl-acp + ACP | cytosol | 2.3.1.179, 2.3.1.180, 2.3.1.41 | sor:SOR_1602 | -
(3R)-3-Hydroxyoctanoyl-[acyl-carrier-protein]:NADP+ oxidoreductase | (R)-3-Hydroxyoctanoyl-[acyl-carrier protein] + NADP <-> 3-oxooctanoyl-acp + NADPH + H+ | cytosol | 1.1.1.100, 2.3.1.85, 2.3.1.86 | sor:SOR_1603 or bfg:BF638R_1554 or spx:SPG_0723 | -
Acetoacetyl-[Acyl-Carrier Protein] Synthase | Acetyl-ACP + Malonyl-acyl-carrierprotein- <-> CO2 + Acetoacetyl-ACP + ACP | cytosol | 2.3.1.179, 2.3.1.180, 2.3.1.41 | sor:SOR_1602 | -
(3R)-3-Hydroxybutanoyl-[acyl-carrier protein]:NADP+ oxidoreductase | (R)-3-Hydroxybutanoyl-[acyl-carrier protein] + NADP <-> Acetoacetyl-ACP + NADPH | cytosol | 1.1.1.100, 2.3.1.85, 2.3.1.86 | sor:SOR_1603 or bfg:BF638R_1554 or spx:SPG_0723 | -
3-oxo-dodecanoyl-[acyl-carrier protein] synthase | Decanoyl-ACP + Malonyl-acyl-carrierprotein- <-> CO2 + 3-oxododecanoyl-acp + ACP | cytosol | 2.3.1.179, 2.3.1.180, 2.3.1.41 | sor:SOR_1602 | -
3-Oxo-Dodecanoyl-[Acyl-Carrier Protein] Reductase | D-3-Hydroxydodecanoyl-[acp] + NADP <-> 3-oxododecanoyl-acp + NADPH | cytosol | 1.1.1.100, 2.3.1.85, 2.3.1.86 | sor:SOR_1603 or bfg:BF638R_1554 or spx:SPG_0723 | -
3-Oxoacyl-[Acyl-Carrier-Protein] Synthase Homolog | hexadecanoyl-acp + H+ + Malonyl-acyl-carrierprotein- <-> 3-Oxostearoyl-[acp] + CO2 + ACP | cytosol | 2.3.1.-, 2.3.1.179, 2.3.1.41 | sor:SOR_1602 | -
FabD | H+ + Malonyl-CoA + ACP <-> CoA + Malonyl-acyl-carrierprotein- | cytosol | 2.3.1.39, 2.3.1.85, 2.3.1.86 | stv:V470_07855 | -
ACCOACr | ATP + Acetyl-CoA + H2CO3 -> Malonyl-CoA + ADP + Phosphate + H+ | cytosol | 6.4.1.2 | sor:SOR_1597 or stv:V470_07830 or stv:V470_07840 or stv:V470_07825 | -
2enoyl-acp reductase (c4:0) | NAD + Butyryl-ACP <-> But-2-enoyl-[acyl-carrier protein] + NADH + 2 H+ | cytosol | 1.3.1.9, 2.3.1.86 | stv:V470_07860 | -
Crotonoyl-[Acyl-Carrier-Protein] Hydratase | (R)-3-Hydroxybutanoyl-[acyl-carrier protein] <-> H2O + But-2-enoyl-[acyl-carrier protein] | cytosol | 4.2.1.58 | sne:SPN23F03990 | -
C-acyltransferase(decarboxylating, oxoacyl- and enoyl-reducing) | NAD + Myristoyl-ACP <-> (2E)-Tetradecenoyl-[acp] + NADH + 2 H+ | cytosol | 1.3.1.9, 2.3.1.86 | stv:V470_07860 | -
Fatty-Acid Synthase | HMA <-> H2O + (2E)-Tetradecenoyl-[acp] | cytosol | 2.3.1.85, 2.3.1.86, 4.2.1.59 | sne:SPN23F03990 | -
Trans Dodec-2-Enoyl-[Acp] Reductase | NAD + Dodecanoyl-ACP <-> (2E)-Dodecenoyl-[acp] + NADH + 2 H+ | cytosol | 1.3.1.9, 2.3.1.86 | stv:V470_07860 | -
Fatty-Acid Synthase | D-3-Hydroxydodecanoyl-[acp] <-> H2O + (2E)-Dodecenoyl-[acp] | cytosol | 2.3.1.85, 2.3.1.86, 4.2.1.58 | sne:SPN23F03990 | -
2enoyl-acp reductase (c16:0) | NAD + hexadecanoyl-acp <-> (2E)-Hexadecenoyl-[acp] + NADH + H+ | cytosol | 1.3.1.9, 2.3.1.86 | stv:V470_07860 | -
Fatty-Acid Synthase | 2 H+ + R-3-hydroxypalmitoyl-acyl-carrierprotein- <-> H2O + (2E)-Hexadecenoyl-[acp] | cytosol | 2.3.1.85, 2.3.1.86, 4.2.1.61 | sne:SPN23F03990 | -
Trans Oct-2-Enoyl-[Acp] Reductase | NAD + Octanoyl-ACP <-> (2E)-Octenoyl-[acp] + NADH + H+ | cytosol | 1.3.1.9, 2.3.1.86 | stv:V470_07860 | -
Fatty-Acid Synthase | (R)-3-Hydroxyoctanoyl-[acyl-carrier protein] <-> H2O + (2E)-Octenoyl-[acp] | cytosol | 2.3.1.85, 2.3.1.86, 4.2.1.58 | sne:SPN23F03990 | -
2enoyl-acp reductase (c10:0) | NAD + Decanoyl-ACP <-> (2E)-Decenoyl-[acp] + NADH + 2 H+ | cytosol | 1.3.1.9, 2.3.1.86 | stv:V470_07860 | -
Fatty-Acid Synthase | (R)-3-Hydroxydecanoyl-[acyl-carrier protein] <-> H2O + H+ + (2E)-Decenoyl-[acp] | cytosol | 2.3.1.85, 2.3.1.86, 4.2.1.58 | sne:SPN23F03990 | -
decenoyl-[acyl-carrier-protein] delta2-trans-delta3-cis-isomerase | (2E)-Decenoyl-[acp] <-> cis-3-Decenoyl-[acyl-carrier protein] | cytosol | 5.3.3.14 | stv:V470_07880 | -
Trans Hex-2-Enoyl-[Acp]-Reductase | NAD + Hexanoyl-ACP <-> (2E)-Hexenoyl-[acp] + NADH + H+ | cytosol | 1.3.1.9, 2.3.1.86 | stv:V470_07860 | -
Fatty-Acid Synthase | D-3-Hydroxyhexanoyl-[acp] <-> H2O + (2E)-Hexenoyl-[acp] | cytosol | 2.3.1.85, 2.3.1.86, 4.2.1.58 | sne:SPN23F03990 | -

Genes: sor:SOR_1603, bfg:BF638R_1554, spx:SPG_0723, sor:SOR_1597, stv:V470_07830, stv:V470_07840, stv:V470_07825, stv:V470_03280, sor:SOR_1602, stv:V470_07860, sne:SPN23F03990, stv:V470_07880, stv:V470_07855

Subsystem: Fatty acid biosynthesis